A KEGG organism pathway
Organism: Sinomonas cyclohexanicum (Prokaryotes > Bacteria > Actinomycetota > Sinomonas)
Projected from a reference pathway through KEGG orthologs, so not all of it need apply to this organism.

## Reaction sequence 1
Step 1: Acetyl-CoA <=> Acetyl phosphate. Acetyl-CoA + Orthophosphate <=> CoA + Acetyl phosphate (R00230, EC 2.3.1.8). Catalysed by phosphate acetyltransferase: pta (SCMU_31880).
Step 2: Acetyl phosphate <=> Acetate. ATP + Acetate <=> ADP + Acetyl phosphate (R00315, EC 2.7.2.1). Catalysed by acetate kinase: ackA (SCMU_31870).

## Reaction sequence 2 (genes listed for only part of it)
Step 1: Acetyl-CoA => Pyruvate. Reaction R01196 or R10866. No gene is listed for this step.
Step 2: Pyruvate => Phosphoenolpyruvate. ATP + Pyruvate + H2O <=> AMP + Phosphoenolpyruvate + Orthophosphate (R00199, EC 2.7.9.2). Catalysed by pyruvate, water dikinase: SCMU_06420, SCMU_38500, SCMU_38510, SCMU_38920, SCMU_38930.
Step 3: Phosphoenolpyruvate => Oxaloacetate. Orthophosphate + Oxaloacetate <=> H2O + Phosphoenolpyruvate + CO2 (R00345, EC 4.1.1.31). Catalysed by phosphoenolpyruvate carboxylase: ppc (SCMU_06400).
- Alternative to steps 2-3: Pyruvate => Oxaloacetate. ATP + Pyruvate + HCO3- <=> ADP + Orthophosphate + Oxaloacetate (R00344, EC 6.4.1.1). Catalysed by pyruvate carboxylase: SCMU_17540; pyruvate carboxylase subunit A: SCMU_00360.
Step 4: Oxaloacetate => (S)-Malate. (S)-Malate + NAD+ <=> Oxaloacetate + NADH + H+ (R00342, EC 1.1.1.37). Catalysed by malate dehydrogenase: mdh (SCMU_28150).
Step 5: (S)-Malate <=> Fumarate. (S)-Malate <=> Fumarate + H2O (R01082, EC 4.2.1.2). Catalysed by fumarate hydratase, class II: fumC (SCMU_12550).
Step 6: Fumarate <=> Succinate. Quinone + Succinate <=> Hydroquinone + Fumarate (R02164, EC 1.3.5.1). Catalysed by succinate dehydrogenase flavoprotein subunit: SCMU_12040; succinate dehydrogenase iron-sulfur subunit: SCMU_12030; succinate dehydrogenase cytochrome b subunit: SCMU_12060; succinate dehydrogenase membrane anchor subunit: SCMU_12050.
Step 7: Succinate => Succinyl-CoA. ATP + Succinate + CoA <=> ADP + Orthophosphate + Succinyl-CoA (R00405, EC 6.2.1.5). Catalysed by succinyl-CoA synthetase alpha subunit: sucD (SCMU_08880); succinyl-CoA synthetase beta subunit: sucC (SCMU_08870).
Step 8: Succinyl-CoA => 2-Oxoglutarate. Reaction R01197. No gene is listed for this step.
Step 9: 2-Oxoglutarate => Isocitrate. Isocitrate + NADP+ <=> 2-Oxoglutarate + CO2 + NADPH + H+ (R00267, EC 1.1.1.42). Catalysed by isocitrate dehydrogenase: SCMU_11720.
Step 10: Isocitrate => cis-Aconitate. Isocitrate <=> cis-Aconitate + H2O (R01900, EC 4.2.1.3). Catalysed by aconitate hydratase A / 2-methylisocitrate dehydratase: acnA (SCMU_18700).
Step 11: cis-Aconitate => Citrate. Citrate <=> cis-Aconitate + H2O (R01325, EC 4.2.1.3). Catalysed by aconitate hydratase A / 2-methylisocitrate dehydratase: acnA.
Step 12: Citrate => (3S)-Citryl-CoA. Reaction R01322. No gene is listed for this step.
Step 13: (3S)-Citryl-CoA => Oxaloacetate + Acetyl-CoA. Reaction R00354. No gene is listed for this step.

## Further reactions
- Acetyl-CoA => Malonyl-CoA. ATP + Acetyl-CoA + HCO3- <=> ADP + Orthophosphate + Malonyl-CoA (R00742, EC 6.4.1.2). Catalysed by acetyl-CoA carboxylase, biotin carboxylase subunit: SCMU_38460; acetyl-CoA carboxylase biotin carboxyl carrier protein: SCMU_38450.
- Acetoacetyl-CoA => Acetyl-CoA. 2 Acetyl-CoA <=> CoA + Acetoacetyl-CoA (R00238, EC 2.3.1.9). Catalysed by acetyl-CoA C-acetyltransferase: SCMU_20020, atoB (SCMU_20360), SCMU_30150, SCMU_30580, SCMU_32830.
- Formate + Tetrahydrofolate => 10-Formyltetrahydrofolate. Tetrahydrofolate + Formate + ATP <=> ADP + Orthophosphate + 10-Formyltetrahydrofolate (R00943, EC 6.3.4.3). Catalysed by formate--tetrahydrofolate ligase: SCMU_28490.
- 10-Formyltetrahydrofolate => 5,10-Methenyltetrahydrofolate. 5,10-Methenyltetrahydrofolate + H2O <=> 10-Formyltetrahydrofolate + H+ (R01655, EC 3.5.4.9). Catalysed by methylenetetrahydrofolate dehydrogenase (NADP+) / methenyltetrahydrofolate cyclohydrolase: folD_1 (SCMU_10090), folD_2 (SCMU_11850); methenyltetrahydrofolate cyclohydrolase: SCMU_10080.
- 5,10-Methenyltetrahydrofolate => 5,10-Methylenetetrahydrofolate. 5,10-Methylenetetrahydrofolate + NADP+ <=> 5,10-Methenyltetrahydrofolate + NADPH (R01220, EC 1.5.1.5). Catalysed by methylenetetrahydrofolate dehydrogenase (NADP+) / methenyltetrahydrofolate cyclohydrolase: folD_1, folD_2.
- 5,10-Methylenetetrahydrofolate => 5-Methyltetrahydrofolate. 5-Methyltetrahydrofolate + NAD+ <=> 5,10-Methylenetetrahydrofolate + NADH + H+ (R07168, EC 1.5.1.54). Catalysed by methylenetetrahydrofolate reductase (NADH): SCMU_05690, metF (SCMU_11440), SCMU_22560.
- Acetate => Acetyl-CoA. ATP + Acetate + CoA <=> AMP + Diphosphate + Acetyl-CoA (R00235, EC 6.2.1.1). Catalysed by acetyl-CoA synthetase: acs_2 (SCMU_05270), acsA_1 (SCMU_22160), acsA_2 (SCMU_33190), acs_3 (SCMU_34290).

The pathway described above: Carbon fixation pathways in prokaryotes - Sinomonas cyclohexanicum
KEGG pathway ccyc00720
Class: Metabolism > Energy metabolism

## Modules complete in this genome
- Phosphate acetyltransferase-acetate kinase pathway, acetyl-CoA => acetate (M00579)
